Organism: Corticibacter populi. Proteins placed by automatic annotation (unreviewed entries).

Sub-pathway: alpha-ribazole from 5,6-dimethylbenzimidazole
Step 1 of 2: nicotinate-nucleotide--dimethylbenzimidazole phosphoribosyltransferase (EC 2.4.2.21). Genes: cobT (D8I35_06150, A0A3M6R0B4)
  5,6-dimethylbenzimidazole + nicotinate beta-D-ribonucleotide = alpha-ribazole 5'-phosphate + nicotinate + H(+) [RHEA:11196]

Pathway: alpha-ribazole biosynthesis (nucleoside biosynthesis) in Corticibacter populi.
